Organism: Mycobacterium talmoniae. Proteins placed by automatic annotation (unreviewed entries).

Member: D-alanine--D-alanine ligase (EC 6.3.2.4). Genes: ddl (BKN37_26160, A0A1S1MPU5)
  2 D-alanine + ATP = D-alanyl-D-alanine + ADP + phosphate + H(+) [RHEA:11224]
Member: UDP-N-acetylmuramate dehydrogenase (EC 1.3.1.98). Genes: murB (BKN37_09465, A0A1S1NKQ4)
  UDP-N-acetyl-alpha-D-muramate + NADP(+) = UDP-N-acetyl-3-O-(1-carboxyvinyl)-alpha-D-glucosamine + NADPH + H(+) [RHEA:12248]
Member: glutamate racemase (EC 5.1.1.3). Genes: murI (BKN37_08645, A0A1S1NN53)
  L-glutamate = D-glutamate [RHEA:12813]
Member: UDP-N-acetylmuramoyl-L-alanine--D-glutamate ligase (EC 6.3.2.9). Genes: murD (BKN37_23485, A0A1S1N4R9)
  UDP-N-acetyl-alpha-D-muramoyl-L-alanine + D-glutamate + ATP = UDP-N-acetyl-alpha-D-muramoyl-L-alanyl-D-glutamate + ADP + phosphate + H(+) [RHEA:16429]
Member: UDP-N-acetylglucosamine 1-carboxyvinyltransferase (EC 2.5.1.7). Genes: murA (BKN37_26700, A0A1S1MKB4)
  phosphoenolpyruvate + UDP-N-acetyl-alpha-D-glucosamine = UDP-N-acetyl-3-O-(1-carboxyvinyl)-alpha-D-glucosamine + phosphate [RHEA:18681]
Member: UDP-N-acetylmuramate--L-alanine ligase (EC 6.3.2.8). Genes: murC (BKN37_10445, A0A1S1NKC3)
  UDP-N-acetyl-alpha-D-muramate + L-alanine + ATP = UDP-N-acetyl-alpha-D-muramoyl-L-alanine + ADP + phosphate + H(+) [RHEA:23372]
Member: UDP-N-acetylmuramoyl-L-alanyl-D-glutamate--2,6-diaminopimelate ligase (EC 6.3.2.13). Genes: murE (BKN37_23470, A0A1S1N5Q3)
  UDP-N-acetyl-alpha-D-muramoyl-L-alanyl-D-glutamate + meso-2,6-diaminopimelate + ATP = UDP-N-acetyl-alpha-D-muramoyl-L-alanyl-gamma-D-glutamyl-meso-2,6-diaminopimelate + ADP + phosphate + H(+) [RHEA:23676]
Member: peptidoglycan glycosyltransferase (EC 2.4.99.28). Genes: BKN37_23490 (A0A1S1N3T5)
  [GlcNAc-(1->4)-Mur2Ac(oyl-L-Ala-gamma-D-Glu-L-Lys-D-Ala-D-Ala)](n)-di-trans,octa-cis-undecaprenyl diphosphate + beta-D-GlcNAc-(1->4)-Mur2Ac(oyl-L-Ala-gamma-D-Glu-L-Lys-D-Ala-D-Ala)-di-trans,octa-cis-undecaprenyl diphosphate = [GlcNAc-(1->4)-Mur2Ac(oyl-L-Ala-gamma-D-Glu-L-Lys-D-Ala-D-Ala)](n+1)-di-trans,octa-cis-undecaprenyl diphosphate + di-trans,octa-cis-undecaprenyl diphosphate + H(+) [RHEA:23708]
Member: UDP-N-acetylmuramoyl-tripeptide--D-alanyl-D-alanine ligase (EC 6.3.2.10). Genes: murF (BKN37_23475, A0A1S1N5K8)
  D-alanyl-D-alanine + UDP-N-acetyl-alpha-D-muramoyl-L-alanyl-gamma-D-glutamyl-meso-2,6-diaminopimelate + ATP = UDP-N-acetyl-alpha-D-muramoyl-L-alanyl-gamma-D-glutamyl-meso-2,6-diaminopimeloyl-D-alanyl-D-alanine + ADP + phosphate + H(+) [RHEA:28374]
Member: phospho-N-acetylmuramoyl-pentapeptide-transferase (EC 2.7.8.13). Genes: mraY (BKN37_23480, A0A1S1N0U0)
  UDP-N-acetyl-alpha-D-muramoyl-L-alanyl-gamma-D-glutamyl-meso-2,6-diaminopimeloyl-D-alanyl-D-alanine + di-trans,octa-cis-undecaprenyl phosphate = di-trans,octa-cis-undecaprenyl diphospho-N-acetyl-alpha-D-muramoyl-L-alanyl-D-glutamyl-meso-2,6-diaminopimeloyl-D-alanyl-D-alanine + UMP [RHEA:28386]
Member: undecaprenyldiphospho-muramoylpentapeptide beta-N-acetylglucosaminyltransferase (EC 2.4.1.227). Genes: murG (BKN37_10440, A0A1S1NKC0)
  di-trans,octa-cis-undecaprenyl diphospho-N-acetyl-alpha-D-muramoyl-L-alanyl-D-glutamyl-meso-2,6-diaminopimeloyl-D-alanyl-D-alanine + UDP-N-acetyl-alpha-D-glucosamine = di-trans,octa-cis-undecaprenyl diphospho-[N-acetyl-alpha-D-glucosaminyl-(1->4)]-N-acetyl-alpha-D-muramoyl-L-alanyl-D-glutamyl-meso-2,6-diaminopimeloyl-D-alanyl-D-alanine + UDP + H(+) [RHEA:31227]
Member: lipid II isoglutaminyl synthase (glutamine-hydrolyzing) (EC 6.3.5.13); glutaminase (EC 3.5.1.2). Genes: gatD (BKN37_22385, A0A1S1NC71)
  beta-D-GlcNAc-(1->4)-Mur2Ac(oyl-L-Ala-gamma-D-Glu-L-Lys-D-Ala-D-Ala)-di-trans,octa-cis-undecaprenyl diphosphate + L-glutamine + ATP + H2O = beta-D-GlcNAc-(1->4)-Mur2Ac(oyl-L-Ala-D-isoglutaminyl-L-Lys-D-Ala-D-Ala)-di-trans,octa-cis-undecaprenyl diphosphate + L-glutamate + ADP + phosphate + H(+) [RHEA:57928]
  L-glutamine + H2O = L-glutamate + NH4(+) [RHEA:15889]
Member: lipid II isoglutaminyl synthase (glutamine-hydrolyzing) (EC 6.3.5.13). Genes: murT (BKN37_22390, A0A1S1NC94)
  beta-D-GlcNAc-(1->4)-Mur2Ac(oyl-L-Ala-gamma-D-Glu-L-Lys-D-Ala-D-Ala)-di-trans,octa-cis-undecaprenyl diphosphate + L-glutamine + ATP + H2O = beta-D-GlcNAc-(1->4)-Mur2Ac(oyl-L-Ala-D-isoglutaminyl-L-Lys-D-Ala-D-Ala)-di-trans,octa-cis-undecaprenyl diphosphate + L-glutamate + ADP + phosphate + H(+) [RHEA:57928]
  beta-D-GlcNAc-(1->4)-Mur2Ac(oyl-L-Ala-gamma-D-Glu-L-Lys-D-Ala-D-Ala)-di-trans,octa-cis-undecaprenyl diphosphate + ATP = beta-D-GlcNAc-(1->4)-Mur2Ac(oyl-L-Ala-gamma-D-O-P-Glu-L-Lys-D-Ala-D-Ala)-di-trans,octa-cis-undecaprenyl diphosphate + ADP [RHEA:59488]
  beta-D-GlcNAc-(1->4)-Mur2Ac(oyl-L-Ala-gamma-D-O-P-Glu-L-Lys-D-Ala-D-Ala)-di-trans,octa-cis-undecaprenyl diphosphate + NH4(+) = beta-D-GlcNAc-(1->4)-Mur2Ac(oyl-L-Ala-D-isoglutaminyl-L-Lys-D-Ala-D-Ala)-di-trans,octa-cis-undecaprenyl diphosphate + phosphate + H(+) [RHEA:57932]
Other members. Genes: BKN37_26535 (A0A1S1MGQ7), BKN37_26545 (A0A1S1MQM6), BKN37_09470 (A0A1S1NMV6), BKN37_03875 (A0A1S1NNJ8), BKN37_00990 (A0A1S1NPB6)

Pathway: peptidoglycan biosynthesis (cell wall biogenesis) in Mycobacterium talmoniae.
